Organism: Methylotuvimicrobium alcaliphilum 20Z. Proteins placed by automatic annotation (unreviewed entries).

Sub-pathway: L-histidine from 5-phospho-alpha-D-ribose 1-diphosphate
Step 1 of 9: ATP phosphoribosyltransferase (EC 2.4.2.17). Genes: hisG (MEALZ_0637, G4T0Q2)
  1-(5-phospho-beta-D-ribosyl)-ATP + diphosphate = 5-phospho-alpha-D-ribose 1-diphosphate + ATP [RHEA:18473]
Step 2 of 9: phosphoribosyl-ATP diphosphatase (EC 3.6.1.31). Genes: hisE (MEALZ_0078, G4SUF6)
  1-(5-phospho-beta-D-ribosyl)-ATP + H2O = 1-(5-phospho-beta-D-ribosyl)-5'-AMP + diphosphate + H(+) [RHEA:22828]
Step 3 of 9: phosphoribosyl-AMP cyclohydrolase (EC 3.5.4.19); phosphoribosyl-ATP diphosphatase (EC 3.6.1.31). Genes: hisI (MEALZ_0077, G4SUF5), hisI (MEALZ_0824, G4T2N4)
  1-(5-phospho-beta-D-ribosyl)-5'-AMP + H2O = 1-(5-phospho-beta-D-ribosyl)-5-[(5-phospho-beta-D-ribosylamino)methylideneamino]imidazole-4-carboxamide [RHEA:20049]
  1-(5-phospho-beta-D-ribosyl)-ATP + H2O = 1-(5-phospho-beta-D-ribosyl)-5'-AMP + diphosphate + H(+) [RHEA:22828]
Step 4 of 9: 1-(5-phosphoribosyl)-5-[(5-phosphoribosylamino)methylideneamino]imidazole-4-carboxamide isomerase (EC 5.3.1.16). Genes: hisA (MEALZ_0075, G4SUF3)
  1-(5-phospho-beta-D-ribosyl)-5-[(5-phospho-beta-D-ribosylamino)methylideneamino]imidazole-4-carboxamide = 5-[(5-phospho-1-deoxy-D-ribulos-1-ylimino)methylamino]-1-(5-phospho-beta-D-ribosyl)imidazole-4-carboxamide [RHEA:15469]
Step 5 of 9: imidazole glycerol-phosphate synthase (EC 4.3.2.10). Genes: hisF (MEALZ_0076, G4SUF4)
  5-[(5-phospho-1-deoxy-D-ribulos-1-ylimino)methylamino]-1-(5-phospho-beta-D-ribosyl)imidazole-4-carboxamide + L-glutamine = D-erythro-1-(imidazol-4-yl)glycerol 3-phosphate + 5-amino-1-(5-phospho-beta-D-ribosyl)imidazole-4-carboxamide + L-glutamate + H(+) [RHEA:24793]
Step 5 of 9: imidazole glycerol-phosphate synthase (EC 4.3.2.10); glutaminase (EC 3.5.1.2). Genes: hisH (MEALZ_0074, G4SUF2)
  5-[(5-phospho-1-deoxy-D-ribulos-1-ylimino)methylamino]-1-(5-phospho-beta-D-ribosyl)imidazole-4-carboxamide + L-glutamine = D-erythro-1-(imidazol-4-yl)glycerol 3-phosphate + 5-amino-1-(5-phospho-beta-D-ribosyl)imidazole-4-carboxamide + L-glutamate + H(+) [RHEA:24793]
  L-glutamine + H2O = L-glutamate + NH4(+) [RHEA:15889]
Step 6 of 9: imidazoleglycerol-phosphate dehydratase (EC 4.2.1.19). Genes: hisB (MEALZ_0073, G4SUF1)
  D-erythro-1-(imidazol-4-yl)glycerol 3-phosphate = 3-(imidazol-4-yl)-2-oxopropyl phosphate + H2O [RHEA:11040]
Step 7 of 9: histidinol-phosphate transaminase (EC 2.6.1.9). Genes: hisC (MEALZ_2497, G4SWG2), hisC (MEALZ_0635, G4T0Q0)
  L-histidinol phosphate + 2-oxoglutarate = 3-(imidazol-4-yl)-2-oxopropyl phosphate + L-glutamate [RHEA:23744]
Step 9 of 9: histidinol dehydrogenase (EC 1.1.1.23). Genes: hisD (MEALZ_0636, G4T0Q1)
  L-histidinol + 2 NAD(+) + H2O = L-histidine + 2 NADH + 3 H(+) [RHEA:20641]

Not placed at a step:
Other members. Genes: hisZ (MEALZ_3059, G4T2J6)

Pathway: L-histidine biosynthesis (amino-acid biosynthesis) in Methylotuvimicrobium alcaliphilum 20Z.
